# Valine, leucine and isoleucine biosynthesis - Tenacibaculum jejuense
KEGG pathway tje00290
Organism: Tenacibaculum jejuense (Prokaryotes > Bacteria > Bacteroidota > Tenacibaculum)
Genes are placed on KEGG's reference pathway by orthology. The organism may not use every step.
Class: Metabolism > Amino acid metabolism

Valine/isoleucine biosynthesis, pyruvate => valine / 2-oxobutanoate => isoleucine (module M00019, complete in this genome):
Step 1: Pyruvate => (S)-2-Acetolactate. (S)-2-Acetolactate + CO2 <=> 2 Pyruvate (R00226, EC 2.2.1.6). Catalysed by acetolactate synthase I/II/III large subunit: ilvB (TJEJU_2789); acetolactate synthase I/III small subunit: ilvH (TJEJU_2788).
Step 2: (S)-2-Acetolactate <=> 3-Hydroxy-3-methyl-2-oxobutanoic acid (R05071, EC 1.1.1.86). Catalysed by ketol-acid reductoisomerase: ilvC (TJEJU_2787).
Step 3: 3-Hydroxy-3-methyl-2-oxobutanoic acid <=> (R)-2,3-Dihydroxy-3-methylbutanoate. (R)-2,3-Dihydroxy-3-methylbutanoate + NADP+ <=> 3-Hydroxy-3-methyl-2-oxobutanoic acid + NADPH + H+ (R04440, EC 1.1.1.86). Catalysed by ketol-acid reductoisomerase: ilvC.
Alternative to steps 2-3: (S)-2-Acetolactate => (R)-2,3-Dihydroxy-3-methylbutanoate. (R)-2,3-Dihydroxy-3-methylbutanoate + NADP+ <=> (S)-2-Acetolactate + NADPH + H+ (R04439, EC 1.1.1.86). Catalysed by ketol-acid reductoisomerase: ilvC.
Step 4: (R)-2,3-Dihydroxy-3-methylbutanoate => 3-Methyl-2-oxobutanoic acid. (R)-2,3-Dihydroxy-3-methylbutanoate <=> 3-Methyl-2-oxobutanoic acid + H2O (R04441, EC 4.2.1.9). Catalysed by dihydroxy-acid dehydratase: ilvD (TJEJU_2790).
Step 5: 3-Methyl-2-oxobutanoic acid => L-Valine. L-Valine + 2-Oxoglutarate <=> 3-Methyl-2-oxobutanoic acid + L-Glutamate (R01214, EC 2.6.1.42). Catalysed by branched-chain amino acid aminotransferase: ilvE (TJEJU_2791), TJEJU_3658.
Step 6: New starting compound: 2-Oxobutanoate => (S)-2-Aceto-2-hydroxybutanoate. Pyruvate + 2-Oxobutanoate <=> (S)-2-Aceto-2-hydroxybutanoate + CO2 (R08648, EC 2.2.1.6). Catalysed by acetolactate synthase I/II/III large subunit: ilvB; acetolactate synthase I/III small subunit: ilvH.
Step 7: (S)-2-Aceto-2-hydroxybutanoate <=> (R)-3-Hydroxy-3-methyl-2-oxopentanoate (R05069, EC 1.1.1.86). Catalysed by ketol-acid reductoisomerase: ilvC.
Step 8: (R)-3-Hydroxy-3-methyl-2-oxopentanoate <=> (R)-2,3-Dihydroxy-3-methylpentanoate. (R)-2,3-Dihydroxy-3-methylpentanoate + NADP+ <=> (R)-3-Hydroxy-3-methyl-2-oxopentanoate + NADPH + H+ (R05068, EC 1.1.1.86). Catalysed by ketol-acid reductoisomerase: ilvC.
Step 9: (R)-2,3-Dihydroxy-3-methylpentanoate => (S)-3-Methyl-2-oxopentanoic acid. (R)-2,3-Dihydroxy-3-methylpentanoate <=> (S)-3-Methyl-2-oxopentanoic acid + H2O (R05070, EC 4.2.1.9). Catalysed by dihydroxy-acid dehydratase: ilvD.
Step 10: (S)-3-Methyl-2-oxopentanoic acid => L-Isoleucine. L-Isoleucine + 2-Oxoglutarate <=> (S)-3-Methyl-2-oxopentanoic acid + L-Glutamate (R02199, EC 2.6.1.42). Catalysed by branched-chain amino acid aminotransferase: ilvE, TJEJU_3658.

Leucine biosynthesis, 2-oxoisovalerate => 2-oxoisocaproate (module M00432, complete in this genome):
Step 1: 3-Methyl-2-oxobutanoic acid + Acetyl-CoA => alpha-Isopropylmalate. alpha-Isopropylmalate + CoA <=> Acetyl-CoA + 3-Methyl-2-oxobutanoic acid + H2O (R01213, EC 2.3.3.13). Catalysed by 2-isopropylmalate synthase: leuA (TJEJU_2800).
Step 2: alpha-Isopropylmalate <=> (2R,3S)-3-Isopropylmalate. alpha-Isopropylmalate <=> 2-Isopropylmaleate + H2O (R03968, EC 4.2.1.33). Catalysed by 3-isopropylmalate/(R)-2-methylmalate dehydratase large subunit: leuC (TJEJU_2799); 3-isopropylmalate/(R)-2-methylmalate dehydratase small subunit: leuD (TJEJU_2798). Then: (2R,3S)-3-Isopropylmalate <=> 2-Isopropylmaleate + H2O (R04001, EC 4.2.1.33). Catalysed by 3-isopropylmalate/(R)-2-methylmalate dehydratase large subunit: leuC; 3-isopropylmalate/(R)-2-methylmalate dehydratase small subunit: leuD.
Step 3: (2R,3S)-3-Isopropylmalate => 4-Methyl-2-oxopentanoate. (2R,3S)-3-Isopropylmalate + NAD+ <=> (2S)-2-Isopropyl-3-oxosuccinate + NADH + H+ (R04426, EC 1.1.1.85). Catalysed by 3-isopropylmalate dehydrogenase: leuB (TJEJU_2797). Then: 4-Methyl-2-oxopentanoate + CO2 <=> (2S)-2-Isopropyl-3-oxosuccinate (R01652). Non-enzymatic.

Isoleucine biosynthesis, pyruvate => 2-oxobutanoate (module M00535, partly present):
Step 1: Pyruvate => (R)-2-Methylmalate. Reaction R07399. No gene is listed for this step.
Step 2: (R)-2-Methylmalate => 2-Methylmaleate. (R)-2-Methylmalate <=> 2-Methylmaleate + H2O (R03896, EC 4.2.1.35). Catalysed by 3-isopropylmalate/(R)-2-methylmalate dehydratase large subunit: leuC; 3-isopropylmalate/(R)-2-methylmalate dehydratase small subunit: leuD.
Step 3: 2-Methylmaleate => D-erythro-3-Methylmalate. 2-Methylmaleate + H2O <=> D-erythro-3-Methylmalate (R03898, EC 4.2.1.35). Catalysed by 3-isopropylmalate/(R)-2-methylmalate dehydratase large subunit: leuC; 3-isopropylmalate/(R)-2-methylmalate dehydratase small subunit: leuD.
Step 4: D-erythro-3-Methylmalate => 2-Oxobutanoate. 2-Oxobutanoate + CO2 + NADH + H+ <=> D-erythro-3-Methylmalate + NAD+ (R00994, EC 1.1.1.85). Catalysed by 3-isopropylmalate dehydrogenase: leuB.

Further reactions:
L-Threonine => 2-Oxobutanoate. L-Threonine <=> 2-Oxobutanoate + Ammonia (R00996, EC 4.3.1.19). Catalysed by threonine dehydratase: ilvA (TJEJU_2786).
3-Methyl-2-oxobutanoic acid => L-Valine. L-Valine + H2O + NAD+ <=> 3-Methyl-2-oxobutanoic acid + Ammonia + NADH + H+ (R01434, EC 1.4.1.9). Catalysed by leucine dehydrogenase: ldh (TJEJU_3245).
(S)-3-Methyl-2-oxopentanoic acid => L-Isoleucine. L-Isoleucine + NAD+ + H2O <=> (S)-3-Methyl-2-oxopentanoic acid + Ammonia + NADH + H+ (R02196, EC 1.4.1.9). Catalysed by leucine dehydrogenase: ldh.
L-Leucine <=> 4-Methyl-2-oxopentanoate. L-Leucine + H2O + NAD+ <=> 4-Methyl-2-oxopentanoate + Ammonia + NADH + H+ (R01088, EC 1.4.1.9). Catalysed by leucine dehydrogenase: ldh.
L-Leucine <=> 4-Methyl-2-oxopentanoate. L-Leucine + 2-Oxoglutarate <=> 4-Methyl-2-oxopentanoate + L-Glutamate (R01090, EC 2.6.1.42). Catalysed by branched-chain amino acid aminotransferase: ilvE, TJEJU_3658.

Modules complete in this genome:
Valine/isoleucine biosynthesis, pyruvate => valine / 2-oxobutanoate => isoleucine (M00019)
Isoleucine biosynthesis, threonine => 2-oxobutanoate => isoleucine (M00570)
Leucine biosynthesis, 2-oxoisovalerate => 2-oxoisocaproate (M00432)
